Blood group biosynthesis in Rhinopithecus roxellana
Subsystem of 61622 (GEMsforTrophicLevels), a genome-scale metabolic model of Rhinopithecus roxellana. It holds 43 reactions and 12 genes.

1. HMR_8263
   type I H glycolipid + UDP-N-acetyl-D-galactosamine => H+ + type I A glycolipid + UDP  (Golgi apparatus)
   Genes: ABO

2. HMR_8264, EC 2.4.1.65
   GDP-L-fucose + type I A glycolipid => fucacgalfucgalacglcgalgluside heparan sulfate + GDP + H+  (Golgi apparatus)
   Genes: LOC104665388

3. HMR_8267, EC 2.4.1.40
   type I H glycolipid + UDP-galactose => H+ + type I B glycolipid + UDP  (Golgi apparatus)
   Genes: ABO

4. HMR_8268, EC 2.4.1.65
   GDP-L-fucose + type I B glycolipid => fucgalfucgalacglcgalgluside heparan sulfate + GDP + H+  (Golgi apparatus)
   Genes: LOC104665388

5. 3-Galactosyl-N-Acetylglucosaminide 4-Alpha-L-Fucosyltransferase (HMR_8271), EC 2.4.1.65
   GDP-L-fucose + type I H glycolipid => GDP + glycolipid + H+  (Golgi apparatus)
   Genes: LOC104665388

6. HMR_8275, EC 2.4.1.206
   LacCer pool + UDP-N-acetylglucosamine => H+ + lc3Cer + UDP  (Golgi apparatus)
   Genes: B3GNT5

7. HMR_8276, EC 2.4.1.-
   lc3Cer + UDP-galactose => H+ + lc4Cer + UDP  (Golgi apparatus)
   Genes: B3GALT5

8. HMR_8318, EC 2.4.99.6
   CMP-N-acetylneuraminate + lc4Cer => acngalacglcgalgluside heparan sulfate + CMP + H+  (Golgi apparatus)
   Genes: ST3GAL3 or ST3GAL4

9. HMR_8319
   acngalacglcgalgluside heparan sulfate + GDP-L-fucose => GDP + H+ + IV3Neu5Ac,III4Fuc-Lc4Cer  (Golgi apparatus)
   Genes: LOC104665388

10. HMR_8277, EC 2.4.1.-
   lc3Cer + UDP-galactose => H+ + lactoneotetraosylceramide + UDP  (Golgi apparatus)
   Genes: B3GNT3

11. HMR_8278, EC 2.4.1.-
   lactoneotetraosylceramide + UDP-N-acetylglucosamine => H+ + nLc5Cer + UDP  (Golgi apparatus)
   Genes: B3GNT2

12. HMR_8279, EC 2.4.1.-
   nLc5Cer [Golgi apparatus] + UDP-galactose [Golgi apparatus] => H+ [Golgi apparatus] + nLc6Cer [cytosol] + UDP [Golgi apparatus]
   Genes: B3GNT3

13. UDP-GlcNac:Betagal Beta-1, 3-N-Acetylglucosaminyltransferase 3, Golgi Apparatus (B3GNT312g)
   nLc5Cer + UDP-galactose => H+ + nLc6Cer + UDP  (Golgi apparatus)
   Genes: B3GNT3
   Evidence: PMID 10072769

14. HMR_8305
   nLc6Cer + UDP-N-acetylglucosamine => H+ + nLc7Cer + UDP  (Golgi apparatus)
   Genes: B3GNT2

15. HMR_8306, EC 2.4.1.-
   nLc7Cer + UDP-galactose => H+ + nLc8Cer + UDP  (Golgi apparatus)
   Genes: B3GNT3

16. HMR_8307, EC 2.4.1.-
   GDP-L-fucose + nLc8Cer => fucgalacglc13galacglcgal14acglcgalgluside heparan sulfate + GDP + H+  (Golgi apparatus)
   Genes: FUT9

17. HMR_8308, EC 2.4.1.-
   fucgalacglc13galacglcgal14acglcgalgluside heparan sulfate + GDP-L-fucose => fucfucgalacglc13galacglcgal14acglcgalgluside heparan sulfate + GDP + H+  (Golgi apparatus)
   Genes: FUT9

18. HMR_8309, EC 2.4.1.-
   fucfucgalacglc13galacglcgal14acglcgalgluside heparan sulfate + GDP-L-fucose => fucfucfucgalacglc13galacglcgal14acglcgalgluside heparan sulfate + GDP + H+  (Golgi apparatus)
   Genes: FUT9

19. HMR_8316, EC 2.4.1.150
   nLc6Cer + UDP-N-acetylglucosamine => G00077 + H+ + UDP  (Golgi apparatus)
   Genes: LOC104671974

20. HMR_8317, EC 2.4.1.-
   G00077 [Golgi apparatus] + UDP-galactose [Golgi apparatus] => H+ [cytosol] + iso-nLc8Cer [cytosol] + UDP [Golgi apparatus]
   Genes: B3GNT3

21. UDP-GlcNac:Betagal Beta-1, 3-N-Acetylglucosaminyltransferase 3, Golgi Apparatus (B3GNT314g)
   G00077 + UDP-galactose => H+ + UDP + I-Antigen  (Golgi apparatus)
   Genes: B3GNT3
   Evidence: PMID 10072769

22. HMR_8332, EC 2.4.1.-
   GDP-L-fucose + nLc6Cer => GDP + H+ + V3Fuc-nLc6Cer  (Golgi apparatus)
   Genes: FUT9

23. HMR_8333, EC 2.4.1.-
   GDP-L-fucose + V3Fuc-nLc6Cer => fucfuc132galacglcgal14acglcgalgluside heparan sulfate + GDP + H+  (Golgi apparatus)
   Genes: FUT9

24. HMR_8334, EC 2.4.1.-
   GDP-L-fucose + nLc6Cer => GDP + H+ + III3Fuc-nLc6Cer  (Golgi apparatus)
   Genes: FUT9

25. HMR_8337, EC 2.4.99.10
   CMP-N-acetylneuraminate + nLc6Cer => CMP + H+ + VI3NeuAc-nLc6Cer  (Golgi apparatus)
   Genes: ST3GAL6

26. HMR_8322, EC 2.4.1.-
   GDP-L-fucose + lactoneotetraosylceramide => GDP + H+ + lacto-N-fucopentaosyl-III-ceramide  (Golgi apparatus)
   Genes: FUT9

27. HMR_8325, EC 2.4.99.10
   CMP-N-acetylneuraminate + lactoneotetraosylceramide => CMP + H+ + sialyl-3-paragloboside  (Golgi apparatus)
   Genes: ST3GAL6

28. HMR_8326, EC 2.4.1.-
   GDP-L-fucose + sialyl-3-paragloboside => GDP + H+ + IV3NeuAc,III3Fuc-nLc4Cer  (Golgi apparatus)
   Genes: FUT9

29. HMR_8327, EC 2.4.99.-
   CMP-N-acetylneuraminate + sialyl-3-paragloboside => 3,8-LD1 + CMP + H+  (Golgi apparatus)
   Genes: ST8SIA5

30. HMR_8281, EC 2.4.1.40
   type II H glycolipid + UDP-galactose => galfuc12gal14acglcgalgluside heparan sulfate + H+ + UDP  (Golgi apparatus)
   Genes: ABO

31. HMR_8284, EC 2.4.1.40
   type II H glycolipid + UDP-N-acetyl-D-galactosamine => acgalfuc12gal14acglcgalgluside heparan sulfate + H+ + UDP  (Golgi apparatus)
   Genes: ABO

32. HMR_8285, EC 2.4.1.-
   acgalfuc12gal14acglcgalgluside heparan sulfate + UDP-galactose => galacgalfuc12gal14acglcgalgluside heparan sulfate + H+ + UDP  (Golgi apparatus)
   Genes: B3GNT3

33. HMR 8287 (HMR_8287), EC 2.4.1.-
   GDP-L-fucose + type II H glycolipid => GDP + glycolipid + H+  (Golgi apparatus)
   Genes: FUT9

34. HMR_8288, EC 2.4.1.40
   type III H glycolipid + UDP-N-acetyl-D-galactosamine => H+ + type III A glycolipid + UDP  (Golgi apparatus)
   Genes: ABO

35. HMR_8292, EC 2.4.1.40
   UDP-N-acetyl-D-galactosamine + VI2Fuc-nLc6 => acgalfucgalacglcgal14acglcgalgluside heparan sulfate + H+ + UDP  (Golgi apparatus)
   Genes: ABO

36. HMR_8293, EC 2.4.1.-
   acgalfucgalacglcgal14acglcgalgluside heparan sulfate + UDP-galactose => galacgalfucgalacglcgal14acglcgalgluside heparan sulfate + H+ + UDP  (Golgi apparatus)
   Genes: B3GNT3

37. HMR_8295, EC 2.4.1.40
   fucgalacgalfucgalacglcgal14acglcgalgluside heparan sulfate + UDP-N-acetyl-D-galactosamine => H+ + type IIIAb + UDP  (Golgi apparatus)
   Genes: ABO

38. HMR_8298, EC 2.4.1.40
   UDP-galactose + VI2Fuc-nLc6 => galfucgalacglcgal14acglcgalgluside heparan sulfate + H+ + UDP  (Golgi apparatus)
   Genes: ABO

39. HMR_8302, EC 2.4.1.40
   fucfucgalacglcgalacglcgal14acglcgalgluside heparan sulfate + 2 UDP-galactose => galgalfucfucgalacglcgalacglcgal14acglcgalgluside heparan sulfate + 2 H+ + 2 UDP  (Golgi apparatus)
   Genes: ABO

40. HMR_8330, EC 2.4.1.-
   GDP-L-fucose + VI2Fuc-nLc6 => fucfucgalacglcgal14acglcgalgluside heparan sulfate + GDP + H+  (Golgi apparatus)
   Genes: FUT9

41. HMR_8331, EC 2.4.1.-
   fucfucgalacglcgal14acglcgalgluside heparan sulfate + GDP-L-fucose => fucfucfucgalacglcgal14acglcgalgluside heparan sulfate + GDP + H+  (Golgi apparatus)
   Genes: FUT9

42. Fucosyltransferase 3 (Galactoside 3 (4)-L-Fucosyltransferase, Lewis Blood Group Included) 1 (FUT34g), EC 2.4.1.65
   GDP-L-fucose + type I H glycolipid => GDP + H+ + Leb Glycolipid  (Golgi apparatus)
   Genes: LOC104665388
   Evidence: PMID 12424536, 12493760, 1977660

43. Alpha- (1, 3)-Fucosyltransferase (FUT93g), EC 2.4.1.152
   GDP-L-fucose + type II H glycolipid => GDP + H+ + Ley Glycolipid  (Golgi apparatus)
   Genes: FUT9
   Evidence: PMID 10386598